Organism: Yoonia ponticola. Proteins placed by automatic annotation (unreviewed entries).

Other members. Genes: FHS72_002620 (A0A7W9BMX2)

Pathway: Calvin cycle (carbohydrate biosynthesis) in Yoonia ponticola.
